CMP-3-deoxy-D-manno-octulosonate biosynthesis in Xanthomonas cerealis pv. cerealis

Class: Nucleotide-sugar biosynthesis. Proteins placed by automatic annotation (unreviewed entries).

Sub-pathway: CMP-3-deoxy-D-manno-octulosonate from 3-deoxy-D-manno-octulosonate and CTP
Step 1 of 1: 3-deoxy-manno-octulosonate cytidylyltransferase (EC 2.7.7.38). Genes: kdsB (E4A48_09585, A0A514ED52)
  3-deoxy-alpha-D-manno-oct-2-ulosonate + CTP = CMP-3-deoxy-beta-D-manno-octulosonate + diphosphate [RHEA:23448]
